One subsystem of Path2Models BMID000000141971, a genome-scale metabolic model of Clostridium ljungdahlii (strain ATCC 55383 / DSM 13528 / PETC): 1 reaction and 1 gene.
The model assigns no subsystems; reactions are grouped by the KEGG pathway of their KEGG reaction, so a group may be only a fragment of its pathway. Arrows are two-way because the pipeline did not curate directions.

1. delta2-isopentenyl-diphosphate:tRNA isopentenyltransferase, EC 2.5.1.75, 2.5.1.8
   Dimethylallyl diphosphate + polynucleotide <=> diphosphate(3-) + tRNA containing 6-isopentenyladenosine  (intracellular)
   Genes: CLJU_c21220

Subsystem: Zeatin biosynthesis